MapMan bin: Photosynthesis > calvin cycle > ribulose-1,5-bisphosphat carboxylase/oxygenase (RuBisCo) activity > RuBisCo heterodimer > small subunit
Species: Eucalyptus grandis
Database: MapMan bin assignment (PLAZA 5.0)
Identifier: 1.2.1.1.2
Parent bin: Photosynthesis > calvin cycle > ribulose-1,5-bisphosphat carboxylase/oxygenase (RuBisCo) activity > RuBisCo heterodimer

Genes assigned to this bin (4):
- LOC104422107 (ribulose bisphosphate carboxylase small chain, chloroplastic)
- LOC104425787 (ribulose bisphosphate carboxylase small chain, chloroplastic)
- LOC104433278 (ribulose bisphosphate carboxylase small chain 3B, chloroplastic)
- LOC104435953 (ribulose bisphosphate carboxylase small chain clone 512)
